Organism: Aspergillus turcosus. Proteins placed by automatic annotation (unreviewed entries).

Sub-pathway: L-glutamate from L-proline
Step 2 of 2: L-glutamate gamma-semialdehyde dehydrogenase (EC 1.2.1.88). Genes: CFD26_107820 (A0A421DA92)
  L-glutamate 5-semialdehyde + NAD(+) + H2O = L-glutamate + NADH + 2 H(+) [RHEA:30235]

Pathway: L-proline degradation into L-glutamate (amino-acid degradation) in Aspergillus turcosus.
